Glutamate metabolism in Gracilibacillus lacisalsi DSM 19029
Subsystem of EMBL GEMs Gracilibacillus lacisalsi DSM 19029, a genome-scale metabolic model of Gracilibacillus lacisalsi DSM 19029. It holds 4 reactions and 6 genes.
The model file names no subsystems; reactions are grouped by the subsystem or pathway that their identifiers have in BiGG, VMH, KEGG or MetaCyc, so a group may be only a fragment of its pathway.

reaction | equation | compartment | EC | gene rule | PMID
Glutamine synthetase | ATP + L-Glutamate + Ammonium → ADP + L-Glutamine + H+ + Phosphate | cytosol | 6.3.1.2 | WP_018933054.1 or WP_018934473.1 | -
Glutaminase | L-Glutamine + H2O → L-Glutamate + Ammonium | cytosol | 6.3.5.5 | WP_018930730.1 | -
Glutamate dehydrogenase (NADP) | L-Glutamate + H2O + NADP+ ⇌ 2-Oxoglutarate + H+ + NADPH + Ammonium | cytosol | 1.4.1.4 | WP_018931804.1 | -
Glutamate synthase (NADPH) | 2-Oxoglutarate + L-Glutamine + H+ + NADPH → 2 L-Glutamate + NADP+ | cytosol | 1.4.1.13 | WP_018933989.1 and WP_018933990.1 | -

Genes: WP_018933054.1, WP_018934473.1, WP_018931804.1, WP_018930730.1, WP_018933989.1, WP_018933990.1